Protein lipoylation via endogenous pathway in Alienimonas californiensis

Class: Protein modification. Proteins placed by automatic annotation (unreviewed entries).

Sub-pathway: protein N(6)-(lipoyl)lysine from octanoyl-[acyl-carrier-protein]
Step 2 of 2: lipoyl synthase (EC 2.8.1.8). Genes: lipA (CA12_16970, A0A517P8B9)
  [[Fe-S] cluster scaffold protein carrying a second [4Fe-4S](2+) cluster] + N(6)-octanoyl-L-lysyl-[protein] + 2 oxidized [2Fe-2S]-[ferredoxin] + 2 S-adenosyl-L-methionine + 4 H(+) = [[Fe-S] cluster scaffold protein] + N(6)-[(R)-dihydrolipoyl]-L-lysyl-[protein] + 4 Fe(3+) + 2 hydrogen sulfide + 2 5'-deoxyadenosine + 2 L-methionine + 2 reduced [2Fe-2S]-[ferredoxin] [RHEA:16585]
